MapMan bin: Cell wall organisation > sporopollenin > biosynthesis > fatty acyl-CoA reductase (MS2)
Species: Brachypodium distachyon
Database: MapMan bin assignment (PLAZA 5.0)
Identifier: 21.8.1.4
Parent bin: Cell wall organisation > sporopollenin > biosynthesis

Genes assigned to this bin (1):
- LOC100845156 (fatty acyl-CoA reductase 2)
